Pathway: Integrated stress response (ISR) signaling pathway - Myotis lucifugus (little brown bat)
KEGG pathway mlf04156
Organism: Myotis lucifugus (little brown bat) (Eukaryotes > Animals > Mammals > Chiroptera)
Derived from the reference map by orthology, which does not show that the pathway is active here.
Class: Cellular Processes > Cell growth and death

Genes:
- EIF2S1 (102428709): eukaryotic translation initiation factor 2 subunit 1 [K03237]
- EIF2S2 (102426384): translation initiation factor 2 subunit 2 [K03238]
- EIF2B1 (102433749): translation initiation factor eIF-2B subunit alpha [K03239]
- EIF2B5 (102419770): translation initiation factor eIF-2B subunit epsilon [K03240]
- EIF2B3 (102433491): translation initiation factor eIF-2B subunit gamma [K03241]
- EIF2S3 (102439828): translation initiation factor 2 subunit 3 [K03242]
- EIF2B4 (102417216): translation initiation factor eIF-2B subunit delta [K03680]
- EIF2B2 (102421003): translation initiation factor eIF-2B subunit beta [K03754]
- 102421870: translation initiation factor eIF-2B subunit beta [K03754]
- HSPA9 (102439211): stress-70 protein, mitochondrial isoform X1 [K04043]
- 102424371: LOW QUALITY PROTEIN: 60 kDa heat shock protein, mitochondrial-like [K04077; EC 5.6.1.7]
- HSPD1 (102429538): 60 kDa heat shock protein, mitochondrial [K04077; EC 5.6.1.7]
- HSP90AB1 (102419327): heat shock protein HSP 90-beta [K04079]
- HSP90AA1 (102433810): heat shock protein HSP 90-alpha [K04079]
- ATF4 (102429560): cyclic AMP-dependent transcription factor ATF-4 [K04374]
- DDIT3 (102440614): DNA damage-inducible transcript 3 protein [K04452]
- TNFRSF10A (102424229): tumor necrosis factor receptor superfamily member 10A [K04722]
- PPP1CC (102417633): serine/threonine-protein phosphatase PP1-gamma catalytic subunit [K06269; EC 3.1.3.16]
- PPP1CA (102429857): serine/threonine-protein phosphatase PP1-alpha catalytic subunit isoform X2 [K06269; EC 3.1.3.16]
- 102436383: serine/threonine-protein phosphatase PP1-gamma catalytic subunit [K06269; EC 3.1.3.16]
- PPP1CB (102437203): serine/threonine-protein phosphatase PP1-beta catalytic subunit [K06269; EC 3.1.3.16]
- MTOR (102434974): LOW QUALITY PROTEIN: serine/threonine-protein kinase mTOR [K07203; EC 2.7.11.1]
- RPTOR (102430610): regulatory-associated protein of mTOR [K07204]
- CHAC2 (102423537): glutathione-specific gamma-glutamylcyclotransferase 2 isoform X1 [K07232; EC 4.3.2.7]
- CHAC1 (102438728): glutathione-specific gamma-glutamylcyclotransferase 1 isoform X1 [K07232; EC 4.3.2.7]
- MLST8 (102424858): target of rapamycin complex subunit LST8 isoform X1 [K08266]
- DDIT4 (102428383): DNA damage-inducible transcript 4 protein [K08270]
- GABARAP (102418213): gamma-aminobutyric acid receptor-associated protein [K08341]
- GABARAPL2 (102428870): gamma-aminobutyric acid receptor-associated protein-like 2 isoform X2 [K08341]
- 102430514: gamma-aminobutyric acid receptor-associated protein-like 1 [K08341]
- LONP1 (102419649): lon protease homolog, mitochondrial [K08675; EC 3.4.21.53]
- EIF2AK3 (102433431): eukaryotic translation initiation factor 2-alpha kinase 3 isoform X1 [K08860; EC 2.7.11.1]
- HSPA5 (102433604): 78 kDa glucose-regulated protein [K09490; EC 5.6.1.10]
- PMAIP1 (102427214): phorbol-12-myristate-13-acetate-induced protein 1 [K10131]
- BBC3 (102430812): bcl-2-binding component 3 [K10132]
- TELO2 (102439163): telomere length regulation protein TEL2 homolog isoform X2 [K11137]
- PPP1R15A (102425426): protein phosphatase 1 regulatory subunit 15A isoform X1 [K14019]
- A4331_gt06 (27214811): tRNA-Met [K14230]
- AKT1S1 (102424796): LOW QUALITY PROTEIN: proline-rich AKT1 substrate 1 [K16184]
- EIF2AK1 (102434105): eukaryotic translation initiation factor 2-alpha kinase 1 isoform X1 [K16194; EC 2.7.11.1]
- EIF2AK2 (102418614): interferon-induced, double-stranded RNA-activated protein kinase [K16195; EC 2.7.11.1]
- EIF2AK4 (102442153): eIF-2-alpha kinase GCN2 isoform X1 [K16196; EC 2.7.11.1]
- PPP1R15B (102418163): protein phosphatase 1 regulatory subunit 15B [K17558]
- 102421875: tribbles homolog 3 [K19518]
- TRIB3 (102438917): tribbles homolog 3 [K19518]
- GRB10 (102440478): growth factor receptor-bound protein 10 isoform X1 [K20064]
- DEPTOR (102419155): DEP domain-containing mTOR-interacting protein [K20402]
- TTI1 (102421932): TELO2-interacting protein 1 homolog [K20403]
- FGF21 (102432520): fibroblast growth factor 21 [K22429]
- 102439118: fibroblast growth factor 21 [K22429]
- CHCHD2 (102423675): coiled-coil-helix-coiled-coil-helix domain-containing protein 2 [K22758]
- 102435503: coiled-coil-helix-coiled-coil-helix domain-containing protein 2 [K22758]
- CHCHD10 (102441240): coiled-coil-helix-coiled-coil-helix domain-containing protein 10 [K22759]
- OMA1 (102436071): metalloendopeptidase OMA1, mitochondrial [K23010; EC 3.4.24.-]
